1-deoxy-D-xylulose 5-phosphate biosynthesis in Erythrobacter sanguineus

Class: Metabolic intermediate biosynthesis. Proteins placed by automatic annotation (unreviewed entries).

Sub-pathway: 1-deoxy-D-xylulose 5-phosphate from D-glyceraldehyde 3-phosphate and pyruvate
Step 1 of 1: 1-deoxy-D-xylulose-5-phosphate synthase (EC 2.2.1.7). Genes: dxs (SAMN02745193_02675, A0A1M7T0B9)
  D-glyceraldehyde 3-phosphate + pyruvate + H(+) = 1-deoxy-D-xylulose 5-phosphate + CO2 [RHEA:12605]
